Organism: Solanum lycopersicum
Source: MapMan bin assignment (MapMan store resource 539)

Genes assigned to this bin (2):
- LOC543715 (TK1-like deoxyribonucleoside kinase)
- LOC101260595 (thymidine kinase a-like)

MapMan bin: Nucleotide metabolism > deoxynucleotides > salvage pathway > thymidine kinase (TK1)
Identifier: 6.3.2.1
Parent bin: Nucleotide metabolism > deoxynucleotides > salvage pathway
